# Protein biosynthesis > ribosome biogenesis > large ribosomal subunit (LSU) > LSU processome > pre-60S ribosomal subunit nuclear export > export factor (NMD3)

Organism: Brassica rapa
Source: MapMan bin assignment (PLAZA 5.0)

Genes assigned to this bin (2):
- BraA01t04358Z
- BraA07t30935Z

Identifier: 17.1.2.2.2.5
Parent bin: Protein biosynthesis > ribosome biogenesis > large ribosomal subunit (LSU) > LSU processome > pre-60S ribosomal subunit nuclear export
